A KEGG organism pathway
Organism: Aquidulcibacter paucihalophilus (Prokaryotes > Bacteria > Alphaproteobacteria > Aquidulcibacter)
Genes are placed on KEGG's reference pathway by orthology. The organism may not use every step.

Reactions:
- L-Tyrosine <=> 3-(4-Hydroxyphenyl)pyruvate. L-Tyrosine + 2-Oxoglutarate <=> 3-(4-Hydroxyphenyl)pyruvate + L-Glutamate (R00734, EC 2.6.1.1, 2.6.1.9). Catalysed by aspartate aminotransferase: KB221_06105; histidinol-phosphate aminotransferase: hisC (KB221_14950).

The pathway described above: Novobiocin biosynthesis - Aquidulcibacter paucihalophilus
KEGG pathway apah00401
Class: Metabolism > Biosynthesis of other secondary metabolites
